Glycerolipid metabolism in Saccharomyces cerevisiae S288C (part 7 of 7)
Subsystem of ecMitoYeast (mitoYeast-GEM), a genome-scale metabolic model of Saccharomyces cerevisiae S288C. It holds 731 reactions and 29 genes.

605. diacylglycerol acyltransferase (1-16:1, 2-18:1, 3-16:0), lipid particle (No1) (r_2403No1)
   palmitoyl-CoA [lipid particle] + diglyceride (1-16:1, 2-18:1) [lipid particle] + 0.00030193 holo_prot_Q08650 [cytoplasm] -> CoA [lipid particle] + triglyceride (1-16:1, 2-18:1, 3-16:0) [lipid particle]
   Genes: DGA1

606. TAG lipase (1-16:1, 2-18:1, 3-16:0), lipid particle (arm) (arm_r_3284)
   triglyceride (1-16:1, 2-18:1, 3-16:0) + H2O -> pmet_r_3284  (lipid particle)
   Genes: LDH1 or TGL4 or TGL3 or TGL5

607. TAG lipase (1-16:1, 2-18:1, 3-16:0), lipid particle (No1) (r_3284No1)
   2.2584e-05 holo_prot_P38139 [cytoplasm] + pmet_r_3284 [lipid particle] -> H+ [lipid particle] + palmitate [lipid particle] + diglyceride (1-16:1, 2-18:1) [lipid particle]
   Genes: LDH1

608. diacylglycerol acyltransferase (1-16:1, 2-18:1, 3-16:1), lipid particle (No1) (r_2411No1)
   palmitoleoyl-CoA(4-) [lipid particle] + diglyceride (1-16:1, 2-18:1) [lipid particle] + 0.00030193 holo_prot_Q08650 [cytoplasm] -> CoA [lipid particle] + triglyceride (1-16:1, 2-18:1, 3-16:1) [lipid particle]
   Genes: DGA1

609. TAG lipase (1-16:1, 2-18:1, 3-16:1), lipid particle (arm) (arm_r_3285)
   triglyceride (1-16:1, 2-18:1, 3-16:1) + H2O -> pmet_r_3285  (lipid particle)
   Genes: LDH1 or TGL4 or TGL3 or TGL5

610. TAG lipase (1-16:1, 2-18:1, 3-16:1), lipid particle (No1) (r_3285No1)
   2.2584e-05 holo_prot_P38139 [cytoplasm] + pmet_r_3285 [lipid particle] -> H+ [lipid particle] + palmitoleate [lipid particle] + diglyceride (1-16:1, 2-18:1) [lipid particle]
   Genes: LDH1

611. diacylglycerol acyltransferase (1-16:1, 2-18:1, 3-18:0), lipid particle (No1) (r_2419No1)
   stearoyl-CoA [lipid particle] + diglyceride (1-16:1, 2-18:1) [lipid particle] + 0.00030193 holo_prot_Q08650 [cytoplasm] -> CoA [lipid particle] + triglyceride (1-16:1, 2-18:1, 3-18:0) [lipid particle]
   Genes: DGA1

612. TAG lipase (1-16:1, 2-18:1, 3-18:0), lipid particle (arm) (arm_r_3286)
   triglyceride (1-16:1, 2-18:1, 3-18:0) + H2O -> pmet_r_3286  (lipid particle)
   Genes: LDH1 or TGL4 or TGL3 or TGL5

613. TAG lipase (1-16:1, 2-18:1, 3-18:0), lipid particle (No1) (r_3286No1)
   2.2584e-05 holo_prot_P38139 [cytoplasm] + pmet_r_3286 [lipid particle] -> H+ [lipid particle] + stearate [lipid particle] + diglyceride (1-16:1, 2-18:1) [lipid particle]
   Genes: LDH1

614. diacylglycerol acyltransferase (1-16:1, 2-18:1, 3-18:1), lipid particle (No1) (r_2427No1)
   oleoyl-CoA [lipid particle] + diglyceride (1-16:1, 2-18:1) [lipid particle] + 0.00030193 holo_prot_Q08650 [cytoplasm] -> CoA [lipid particle] + triglyceride (1-16:1, 2-18:1, 3-18:1) [lipid particle]
   Genes: DGA1

615. TAG lipase (1-16:1, 2-18:1, 3-18:1), lipid particle (arm) (arm_r_3287)
   triglyceride (1-16:1, 2-18:1, 3-18:1) + H2O -> pmet_r_3287  (lipid particle)
   Genes: LDH1 or TGL4 or TGL3 or TGL5

616. TAG lipase (1-16:1, 2-18:1, 3-18:1), lipid particle (No1) (r_3287No1)
   2.2584e-05 holo_prot_P38139 [cytoplasm] + pmet_r_3287 [lipid particle] -> H+ [lipid particle] + oleate [lipid particle] + diglyceride (1-16:1, 2-18:1) [lipid particle]
   Genes: LDH1

617. DAG lipase (1-16:1, 2-18:1), lipid particle (No1) (r_3301No1)
   diglyceride (1-16:1, 2-18:1) [lipid particle] + H2O [lipid particle] + 2.2584e-05 holo_prot_P40308 [cytoplasm] -> H+ [lipid particle] + oleate [lipid particle] + 1-monoglyceride (16:1) [lipid particle]
   Genes: TGL3

618. TAG lipase (1-16:1, 2-18:1, 3-18:1), lipid particle (No2) (r_3287No2)
   2.2584e-05 holo_prot_P36165 [cytoplasm] + pmet_r_3287 [lipid particle] -> H+ [lipid particle] + oleate [lipid particle] + diglyceride (1-16:1, 2-18:1) [lipid particle]
   Genes: TGL4

619. TAG lipase (1-16:1, 2-18:1, 3-18:1), lipid particle (No3) (r_3287No3)
   2.2584e-05 holo_prot_P40308 [cytoplasm] + pmet_r_3287 [lipid particle] -> H+ [lipid particle] + oleate [lipid particle] + diglyceride (1-16:1, 2-18:1) [lipid particle]
   Genes: TGL3

620. TAG lipase (1-16:1, 2-18:1, 3-18:1), lipid particle (No4) (r_3287No4)
   2.2584e-05 holo_prot_Q12043 [cytoplasm] + pmet_r_3287 [lipid particle] -> H+ [lipid particle] + oleate [lipid particle] + diglyceride (1-16:1, 2-18:1) [lipid particle]
   Genes: TGL5

621. TAG lipase (1-16:1, 2-18:1, 3-18:0), lipid particle (No2) (r_3286No2)
   2.2584e-05 holo_prot_P36165 [cytoplasm] + pmet_r_3286 [lipid particle] -> H+ [lipid particle] + stearate [lipid particle] + diglyceride (1-16:1, 2-18:1) [lipid particle]
   Genes: TGL4

622. TAG lipase (1-16:1, 2-18:1, 3-18:0), lipid particle (No3) (r_3286No3)
   2.2584e-05 holo_prot_P40308 [cytoplasm] + pmet_r_3286 [lipid particle] -> H+ [lipid particle] + stearate [lipid particle] + diglyceride (1-16:1, 2-18:1) [lipid particle]
   Genes: TGL3

623. TAG lipase (1-16:1, 2-18:1, 3-18:0), lipid particle (No4) (r_3286No4)
   2.2584e-05 holo_prot_Q12043 [cytoplasm] + pmet_r_3286 [lipid particle] -> H+ [lipid particle] + stearate [lipid particle] + diglyceride (1-16:1, 2-18:1) [lipid particle]
   Genes: TGL5

624. TAG lipase (1-16:1, 2-18:1, 3-16:1), lipid particle (No2) (r_3285No2)
   2.2584e-05 holo_prot_P36165 [cytoplasm] + pmet_r_3285 [lipid particle] -> H+ [lipid particle] + palmitoleate [lipid particle] + diglyceride (1-16:1, 2-18:1) [lipid particle]
   Genes: TGL4

625. TAG lipase (1-16:1, 2-18:1, 3-16:1), lipid particle (No3) (r_3285No3)
   2.2584e-05 holo_prot_P40308 [cytoplasm] + pmet_r_3285 [lipid particle] -> H+ [lipid particle] + palmitoleate [lipid particle] + diglyceride (1-16:1, 2-18:1) [lipid particle]
   Genes: TGL3

626. TAG lipase (1-16:1, 2-18:1, 3-16:1), lipid particle (No4) (r_3285No4)
   2.2584e-05 holo_prot_Q12043 [cytoplasm] + pmet_r_3285 [lipid particle] -> H+ [lipid particle] + palmitoleate [lipid particle] + diglyceride (1-16:1, 2-18:1) [lipid particle]
   Genes: TGL5

627. TAG lipase (1-16:1, 2-18:1, 3-16:0), lipid particle (No2) (r_3284No2)
   2.2584e-05 holo_prot_P36165 [cytoplasm] + pmet_r_3284 [lipid particle] -> H+ [lipid particle] + palmitate [lipid particle] + diglyceride (1-16:1, 2-18:1) [lipid particle]
   Genes: TGL4

628. TAG lipase (1-16:1, 2-18:1, 3-16:0), lipid particle (No3) (r_3284No3)
   2.2584e-05 holo_prot_P40308 [cytoplasm] + pmet_r_3284 [lipid particle] -> H+ [lipid particle] + palmitate [lipid particle] + diglyceride (1-16:1, 2-18:1) [lipid particle]
   Genes: TGL3

629. TAG lipase (1-16:1, 2-18:1, 3-16:0), lipid particle (No4) (r_3284No4)
   2.2584e-05 holo_prot_Q12043 [cytoplasm] + pmet_r_3284 [lipid particle] -> H+ [lipid particle] + palmitate [lipid particle] + diglyceride (1-16:1, 2-18:1) [lipid particle]
   Genes: TGL5

630. diacylglycerol acyltransferase (1-18:0, 2-16:1, 3-16:0), lipid particle (No1) (r_2404No1)
   palmitoyl-CoA [lipid particle] + diglyceride (1-18:0, 2-16:1) [lipid particle] + 0.00030193 holo_prot_Q08650 [cytoplasm] -> CoA [lipid particle] + triglyceride (1-18:0, 2-16:1, 3-16:0) [lipid particle]
   Genes: DGA1

631. TAG lipase (1-18:0, 2-16:1, 3-16:0), lipid particle (arm) (arm_r_3272)
   triglyceride (1-18:0, 2-16:1, 3-16:0) + H2O -> pmet_r_3272  (lipid particle)
   Genes: LDH1 or TGL4 or TGL3 or TGL5

632. TAG lipase (1-18:0, 2-16:1, 3-16:0), lipid particle (No1) (r_3272No1)
   2.2584e-05 holo_prot_P38139 [cytoplasm] + pmet_r_3272 [lipid particle] -> H+ [lipid particle] + palmitate [lipid particle] + diglyceride (1-18:0, 2-16:1) [lipid particle]
   Genes: LDH1

633. diacylglycerol acyltransferase (1-18:0, 2-16:1, 3-16:1), lipid particle (No1) (r_2412No1)
   palmitoleoyl-CoA(4-) [lipid particle] + diglyceride (1-18:0, 2-16:1) [lipid particle] + 0.00030193 holo_prot_Q08650 [cytoplasm] -> CoA [lipid particle] + triglyceride (1-18:0, 2-16:1, 3-16:1) [lipid particle]
   Genes: DGA1

634. TAG lipase (1-18:0, 2-16:1, 3-16:1), lipid particle (arm) (arm_r_3273)
   triglyceride (1-18:0, 2-16:1, 3-16:1) + H2O -> pmet_r_3273  (lipid particle)
   Genes: LDH1 or TGL4 or TGL3 or TGL5

635. TAG lipase (1-18:0, 2-16:1, 3-16:1), lipid particle (No1) (r_3273No1)
   2.2584e-05 holo_prot_P38139 [cytoplasm] + pmet_r_3273 [lipid particle] -> H+ [lipid particle] + palmitoleate [lipid particle] + diglyceride (1-18:0, 2-16:1) [lipid particle]
   Genes: LDH1

636. diacylglycerol acyltransferase (1-18:0, 2-16:1, 3-18:0), lipid particle (No1) (r_2420No1)
   stearoyl-CoA [lipid particle] + diglyceride (1-18:0, 2-16:1) [lipid particle] + 0.00030193 holo_prot_Q08650 [cytoplasm] -> CoA [lipid particle] + triglyceride (1-18:0, 2-16:1, 3-18:0) [lipid particle]
   Genes: DGA1

637. TAG lipase (1-18:0, 2-16:1, 3-18:0), lipid particle (arm) (arm_r_3274)
   triglyceride (1-18:0, 2-16:1, 3-18:0) + H2O -> pmet_r_3274  (lipid particle)
   Genes: LDH1 or TGL4 or TGL3 or TGL5

638. TAG lipase (1-18:0, 2-16:1, 3-18:0), lipid particle (No1) (r_3274No1)
   2.2584e-05 holo_prot_P38139 [cytoplasm] + pmet_r_3274 [lipid particle] -> H+ [lipid particle] + stearate [lipid particle] + diglyceride (1-18:0, 2-16:1) [lipid particle]
   Genes: LDH1

639. diacylglycerol acyltransferase (1-18:0, 2-16:1, 3-18:1), lipid particle (No1) (r_2428No1)
   oleoyl-CoA [lipid particle] + diglyceride (1-18:0, 2-16:1) [lipid particle] + 0.00030193 holo_prot_Q08650 [cytoplasm] -> CoA [lipid particle] + triglyceride (1-18:0, 2-16:1, 3-18:1) [lipid particle]
   Genes: DGA1

640. TAG lipase (1-18:0, 2-16:1, 3-18:1), lipid particle (arm) (arm_r_3275)
   triglyceride (1-18:0, 2-16:1, 3-18:1) + H2O -> pmet_r_3275  (lipid particle)
   Genes: LDH1 or TGL4 or TGL3 or TGL5

641. TAG lipase (1-18:0, 2-16:1, 3-18:1), lipid particle (No1) (r_3275No1)
   2.2584e-05 holo_prot_P38139 [cytoplasm] + pmet_r_3275 [lipid particle] -> H+ [lipid particle] + oleate [lipid particle] + diglyceride (1-18:0, 2-16:1) [lipid particle]
   Genes: LDH1

642. DAG lipase (1-18:0, 2-16:1), lipid particle (No1) (r_3298No1)
   diglyceride (1-18:0, 2-16:1) [lipid particle] + H2O [lipid particle] + 2.2584e-05 holo_prot_P40308 [cytoplasm] -> H+ [lipid particle] + palmitoleate [lipid particle] + 1-monoglyceride (18:0) [lipid particle]
   Genes: TGL3

643. MAG lipase (1-18:0), lipid particle (No1) (r_3310No1)
   H2O [lipid particle] + 1-monoglyceride (18:0) [lipid particle] + 0.00024582 holo_prot_P28321 [cytoplasm] -> H+ [lipid particle] + stearate [lipid particle] + glycerol [lipid particle]
   Genes: YJU3

644. TAG lipase (1-18:0, 2-16:1, 3-18:1), lipid particle (No2) (r_3275No2)
   2.2584e-05 holo_prot_P36165 [cytoplasm] + pmet_r_3275 [lipid particle] -> H+ [lipid particle] + oleate [lipid particle] + diglyceride (1-18:0, 2-16:1) [lipid particle]
   Genes: TGL4

645. TAG lipase (1-18:0, 2-16:1, 3-18:1), lipid particle (No3) (r_3275No3)
   2.2584e-05 holo_prot_P40308 [cytoplasm] + pmet_r_3275 [lipid particle] -> H+ [lipid particle] + oleate [lipid particle] + diglyceride (1-18:0, 2-16:1) [lipid particle]
   Genes: TGL3

646. TAG lipase (1-18:0, 2-16:1, 3-18:1), lipid particle (No4) (r_3275No4)
   2.2584e-05 holo_prot_Q12043 [cytoplasm] + pmet_r_3275 [lipid particle] -> H+ [lipid particle] + oleate [lipid particle] + diglyceride (1-18:0, 2-16:1) [lipid particle]
   Genes: TGL5

647. TAG lipase (1-18:0, 2-16:1, 3-18:0), lipid particle (No2) (r_3274No2)
   2.2584e-05 holo_prot_P36165 [cytoplasm] + pmet_r_3274 [lipid particle] -> H+ [lipid particle] + stearate [lipid particle] + diglyceride (1-18:0, 2-16:1) [lipid particle]
   Genes: TGL4

648. TAG lipase (1-18:0, 2-16:1, 3-18:0), lipid particle (No3) (r_3274No3)
   2.2584e-05 holo_prot_P40308 [cytoplasm] + pmet_r_3274 [lipid particle] -> H+ [lipid particle] + stearate [lipid particle] + diglyceride (1-18:0, 2-16:1) [lipid particle]
   Genes: TGL3

649. TAG lipase (1-18:0, 2-16:1, 3-18:0), lipid particle (No4) (r_3274No4)
   2.2584e-05 holo_prot_Q12043 [cytoplasm] + pmet_r_3274 [lipid particle] -> H+ [lipid particle] + stearate [lipid particle] + diglyceride (1-18:0, 2-16:1) [lipid particle]
   Genes: TGL5

650. TAG lipase (1-18:0, 2-16:1, 3-16:1), lipid particle (No2) (r_3273No2)
   2.2584e-05 holo_prot_P36165 [cytoplasm] + pmet_r_3273 [lipid particle] -> H+ [lipid particle] + palmitoleate [lipid particle] + diglyceride (1-18:0, 2-16:1) [lipid particle]
   Genes: TGL4

651. TAG lipase (1-18:0, 2-16:1, 3-16:1), lipid particle (No3) (r_3273No3)
   2.2584e-05 holo_prot_P40308 [cytoplasm] + pmet_r_3273 [lipid particle] -> H+ [lipid particle] + palmitoleate [lipid particle] + diglyceride (1-18:0, 2-16:1) [lipid particle]
   Genes: TGL3

652. TAG lipase (1-18:0, 2-16:1, 3-16:1), lipid particle (No4) (r_3273No4)
   2.2584e-05 holo_prot_Q12043 [cytoplasm] + pmet_r_3273 [lipid particle] -> H+ [lipid particle] + palmitoleate [lipid particle] + diglyceride (1-18:0, 2-16:1) [lipid particle]
   Genes: TGL5

653. TAG lipase (1-18:0, 2-16:1, 3-16:0), lipid particle (No2) (r_3272No2)
   2.2584e-05 holo_prot_P36165 [cytoplasm] + pmet_r_3272 [lipid particle] -> H+ [lipid particle] + palmitate [lipid particle] + diglyceride (1-18:0, 2-16:1) [lipid particle]
   Genes: TGL4

654. TAG lipase (1-18:0, 2-16:1, 3-16:0), lipid particle (No3) (r_3272No3)
   2.2584e-05 holo_prot_P40308 [cytoplasm] + pmet_r_3272 [lipid particle] -> H+ [lipid particle] + palmitate [lipid particle] + diglyceride (1-18:0, 2-16:1) [lipid particle]
   Genes: TGL3

655. TAG lipase (1-18:0, 2-16:1, 3-16:0), lipid particle (No4) (r_3272No4)
   2.2584e-05 holo_prot_Q12043 [cytoplasm] + pmet_r_3272 [lipid particle] -> H+ [lipid particle] + palmitate [lipid particle] + diglyceride (1-18:0, 2-16:1) [lipid particle]
   Genes: TGL5

656. diacylglycerol acyltransferase (1-18:0, 2-18:1, 3-16:0), lipid particle (No1) (r_2405No1)
   palmitoyl-CoA [lipid particle] + diglyceride (1-18:0, 2-18:1) [lipid particle] + 0.00030193 holo_prot_Q08650 [cytoplasm] -> CoA [lipid particle] + triglyceride (1-18:0, 2-18:1, 3-16:0) [lipid particle]
   Genes: DGA1

657. TAG lipase (1-18:0, 2-18:1, 3-16:0), lipid particle (arm) (arm_r_3288)
   triglyceride (1-18:0, 2-18:1, 3-16:0) + H2O -> pmet_r_3288  (lipid particle)
   Genes: LDH1 or TGL4 or TGL3 or TGL5

658. TAG lipase (1-18:0, 2-18:1, 3-16:0), lipid particle (No1) (r_3288No1)
   2.2584e-05 holo_prot_P38139 [cytoplasm] + pmet_r_3288 [lipid particle] -> H+ [lipid particle] + palmitate [lipid particle] + diglyceride (1-18:0, 2-18:1) [lipid particle]
   Genes: LDH1

659. diacylglycerol acyltransferase (1-18:0, 2-18:1, 3-16:1), lipid particle (No1) (r_2413No1)
   palmitoleoyl-CoA(4-) [lipid particle] + diglyceride (1-18:0, 2-18:1) [lipid particle] + 0.00030193 holo_prot_Q08650 [cytoplasm] -> CoA [lipid particle] + triglyceride (1-18:0, 2-18:1, 3-16:1) [lipid particle]
   Genes: DGA1

660. TAG lipase (1-18:0, 2-18:1, 3-16:1), lipid particle (arm) (arm_r_3289)
   triglyceride (1-18:0, 2-18:1, 3-16:1) + H2O -> pmet_r_3289  (lipid particle)
   Genes: LDH1 or TGL4 or TGL3 or TGL5

661. TAG lipase (1-18:0, 2-18:1, 3-16:1), lipid particle (No1) (r_3289No1)
   2.2584e-05 holo_prot_P38139 [cytoplasm] + pmet_r_3289 [lipid particle] -> H+ [lipid particle] + palmitoleate [lipid particle] + diglyceride (1-18:0, 2-18:1) [lipid particle]
   Genes: LDH1

662. diacylglycerol acyltransferase (1-18:0, 2-18:1, 3-18:0), lipid particle (No1) (r_2421No1)
   stearoyl-CoA [lipid particle] + diglyceride (1-18:0, 2-18:1) [lipid particle] + 0.00030193 holo_prot_Q08650 [cytoplasm] -> CoA [lipid particle] + triglyceride (1-18:0, 2-18:1, 3-18:0) [lipid particle]
   Genes: DGA1

663. TAG lipase (1-18:0, 2-18:1, 3-18:0), lipid particle (arm) (arm_r_3290)
   triglyceride (1-18:0, 2-18:1, 3-18:0) + H2O -> pmet_r_3290  (lipid particle)
   Genes: LDH1 or TGL4 or TGL3 or TGL5

664. TAG lipase (1-18:0, 2-18:1, 3-18:0), lipid particle (No1) (r_3290No1)
   2.2584e-05 holo_prot_P38139 [cytoplasm] + pmet_r_3290 [lipid particle] -> H+ [lipid particle] + stearate [lipid particle] + diglyceride (1-18:0, 2-18:1) [lipid particle]
   Genes: LDH1

665. diacylglycerol acyltransferase (1-18:0, 2-18:1, 3-18:1), lipid particle (No1) (r_2429No1)
   oleoyl-CoA [lipid particle] + diglyceride (1-18:0, 2-18:1) [lipid particle] + 0.00030193 holo_prot_Q08650 [cytoplasm] -> CoA [lipid particle] + triglyceride (1-18:0, 2-18:1, 3-18:1) [lipid particle]
   Genes: DGA1

666. TAG lipase (1-18:0, 2-18:1, 3-18:1), lipid particle (arm) (arm_r_3291)
   triglyceride (1-18:0, 2-18:1, 3-18:1) + H2O -> pmet_r_3291  (lipid particle)
   Genes: LDH1 or TGL4 or TGL3 or TGL5

667. TAG lipase (1-18:0, 2-18:1, 3-18:1), lipid particle (No1) (r_3291No1)
   2.2584e-05 holo_prot_P38139 [cytoplasm] + pmet_r_3291 [lipid particle] -> H+ [lipid particle] + oleate [lipid particle] + diglyceride (1-18:0, 2-18:1) [lipid particle]
   Genes: LDH1

668. DAG lipase (1-18:0, 2-18:1), lipid particle (No1) (r_3302No1)
   diglyceride (1-18:0, 2-18:1) [lipid particle] + H2O [lipid particle] + 2.2584e-05 holo_prot_P40308 [cytoplasm] -> H+ [lipid particle] + oleate [lipid particle] + 1-monoglyceride (18:0) [lipid particle]
   Genes: TGL3

669. TAG lipase (1-18:0, 2-18:1, 3-18:1), lipid particle (No2) (r_3291No2)
   2.2584e-05 holo_prot_P36165 [cytoplasm] + pmet_r_3291 [lipid particle] -> H+ [lipid particle] + oleate [lipid particle] + diglyceride (1-18:0, 2-18:1) [lipid particle]
   Genes: TGL4

670. TAG lipase (1-18:0, 2-18:1, 3-18:1), lipid particle (No3) (r_3291No3)
   2.2584e-05 holo_prot_P40308 [cytoplasm] + pmet_r_3291 [lipid particle] -> H+ [lipid particle] + oleate [lipid particle] + diglyceride (1-18:0, 2-18:1) [lipid particle]
   Genes: TGL3

671. TAG lipase (1-18:0, 2-18:1, 3-18:1), lipid particle (No4) (r_3291No4)
   2.2584e-05 holo_prot_Q12043 [cytoplasm] + pmet_r_3291 [lipid particle] -> H+ [lipid particle] + oleate [lipid particle] + diglyceride (1-18:0, 2-18:1) [lipid particle]
   Genes: TGL5

672. TAG lipase (1-18:0, 2-18:1, 3-18:0), lipid particle (No2) (r_3290No2)
   2.2584e-05 holo_prot_P36165 [cytoplasm] + pmet_r_3290 [lipid particle] -> H+ [lipid particle] + stearate [lipid particle] + diglyceride (1-18:0, 2-18:1) [lipid particle]
   Genes: TGL4

673. TAG lipase (1-18:0, 2-18:1, 3-18:0), lipid particle (No3) (r_3290No3)
   2.2584e-05 holo_prot_P40308 [cytoplasm] + pmet_r_3290 [lipid particle] -> H+ [lipid particle] + stearate [lipid particle] + diglyceride (1-18:0, 2-18:1) [lipid particle]
   Genes: TGL3

674. TAG lipase (1-18:0, 2-18:1, 3-18:0), lipid particle (No4) (r_3290No4)
   2.2584e-05 holo_prot_Q12043 [cytoplasm] + pmet_r_3290 [lipid particle] -> H+ [lipid particle] + stearate [lipid particle] + diglyceride (1-18:0, 2-18:1) [lipid particle]
   Genes: TGL5

675. TAG lipase (1-18:0, 2-18:1, 3-16:1), lipid particle (No2) (r_3289No2)
   2.2584e-05 holo_prot_P36165 [cytoplasm] + pmet_r_3289 [lipid particle] -> H+ [lipid particle] + palmitoleate [lipid particle] + diglyceride (1-18:0, 2-18:1) [lipid particle]
   Genes: TGL4

676. TAG lipase (1-18:0, 2-18:1, 3-16:1), lipid particle (No3) (r_3289No3)
   2.2584e-05 holo_prot_P40308 [cytoplasm] + pmet_r_3289 [lipid particle] -> H+ [lipid particle] + palmitoleate [lipid particle] + diglyceride (1-18:0, 2-18:1) [lipid particle]
   Genes: TGL3

677. TAG lipase (1-18:0, 2-18:1, 3-16:1), lipid particle (No4) (r_3289No4)
   2.2584e-05 holo_prot_Q12043 [cytoplasm] + pmet_r_3289 [lipid particle] -> H+ [lipid particle] + palmitoleate [lipid particle] + diglyceride (1-18:0, 2-18:1) [lipid particle]
   Genes: TGL5

678. TAG lipase (1-18:0, 2-18:1, 3-16:0), lipid particle (No2) (r_3288No2)
   2.2584e-05 holo_prot_P36165 [cytoplasm] + pmet_r_3288 [lipid particle] -> H+ [lipid particle] + palmitate [lipid particle] + diglyceride (1-18:0, 2-18:1) [lipid particle]
   Genes: TGL4

679. TAG lipase (1-18:0, 2-18:1, 3-16:0), lipid particle (No3) (r_3288No3)
   2.2584e-05 holo_prot_P40308 [cytoplasm] + pmet_r_3288 [lipid particle] -> H+ [lipid particle] + palmitate [lipid particle] + diglyceride (1-18:0, 2-18:1) [lipid particle]
   Genes: TGL3

680. TAG lipase (1-18:0, 2-18:1, 3-16:0), lipid particle (No4) (r_3288No4)
   2.2584e-05 holo_prot_Q12043 [cytoplasm] + pmet_r_3288 [lipid particle] -> H+ [lipid particle] + palmitate [lipid particle] + diglyceride (1-18:0, 2-18:1) [lipid particle]
   Genes: TGL5

681. diacylglycerol acyltransferase (1-18:1, 2-16:1, 3-16:0), lipid particle (No1) (r_2406No1)
   palmitoyl-CoA [lipid particle] + diglyceride (1-18:1, 2-16:1) [lipid particle] + 0.00030193 holo_prot_Q08650 [cytoplasm] -> CoA [lipid particle] + triglyceride (1-18:1, 2-16:1, 3-16:0) [lipid particle]
   Genes: DGA1

682. TAG lipase (1-18:1, 2-16:1, 3-16:0), lipid particle (arm) (arm_r_3276)
   triglyceride (1-18:1, 2-16:1, 3-16:0) + H2O -> pmet_r_3276  (lipid particle)
   Genes: LDH1 or TGL4 or TGL3 or TGL5

683. TAG lipase (1-18:1, 2-16:1, 3-16:0), lipid particle (No1) (r_3276No1)
   2.2584e-05 holo_prot_P38139 [cytoplasm] + pmet_r_3276 [lipid particle] -> H+ [lipid particle] + palmitate [lipid particle] + diglyceride (1-18:1, 2-16:1) [lipid particle]
   Genes: LDH1

684. diacylglycerol acyltransferase (1-18:1, 2-16:1, 3-16:1), lipid particle (No1) (r_2414No1)
   palmitoleoyl-CoA(4-) [lipid particle] + diglyceride (1-18:1, 2-16:1) [lipid particle] + 0.00030193 holo_prot_Q08650 [cytoplasm] -> CoA [lipid particle] + triglyceride (1-18:1, 2-16:1, 3-16:1) [lipid particle]
   Genes: DGA1

685. TAG lipase (1-18:1, 2-16:1, 3-16:1), lipid particle (arm) (arm_r_3277)
   triglyceride (1-18:1, 2-16:1, 3-16:1) + H2O -> pmet_r_3277  (lipid particle)
   Genes: LDH1 or TGL4 or TGL3 or TGL5

686. TAG lipase (1-18:1, 2-16:1, 3-16:1), lipid particle (No1) (r_3277No1)
   2.2584e-05 holo_prot_P38139 [cytoplasm] + pmet_r_3277 [lipid particle] -> H+ [lipid particle] + palmitoleate [lipid particle] + diglyceride (1-18:1, 2-16:1) [lipid particle]
   Genes: LDH1

687. diacylglycerol acyltransferase (1-18:1, 2-16:1, 3-18:0), lipid particle (No1) (r_2422No1)
   stearoyl-CoA [lipid particle] + diglyceride (1-18:1, 2-16:1) [lipid particle] + 0.00030193 holo_prot_Q08650 [cytoplasm] -> CoA [lipid particle] + triglyceride (1-18:1, 2-16:1, 3-18:0) [lipid particle]
   Genes: DGA1

688. TAG lipase (1-18:1, 2-16:1, 3-18:0), lipid particle (arm) (arm_r_3278)
   triglyceride (1-18:1, 2-16:1, 3-18:0) + H2O -> pmet_r_3278  (lipid particle)
   Genes: LDH1 or TGL4 or TGL3 or TGL5

689. TAG lipase (1-18:1, 2-16:1, 3-18:0), lipid particle (No1) (r_3278No1)
   2.2584e-05 holo_prot_P38139 [cytoplasm] + pmet_r_3278 [lipid particle] -> H+ [lipid particle] + stearate [lipid particle] + diglyceride (1-18:1, 2-16:1) [lipid particle]
   Genes: LDH1

690. diacylglycerol acyltransferase (1-18:1, 2-16:1, 3-18:1), lipid particle (No1) (r_2430No1)
   oleoyl-CoA [lipid particle] + diglyceride (1-18:1, 2-16:1) [lipid particle] + 0.00030193 holo_prot_Q08650 [cytoplasm] -> CoA [lipid particle] + triglyceride (1-18:1, 2-16:1, 3-18:1) [lipid particle]
   Genes: DGA1

691. TAG lipase (1-18:1, 2-16:1, 3-18:1), lipid particle (arm) (arm_r_3279)
   triglyceride (1-18:1, 2-16:1, 3-18:1) + H2O -> pmet_r_3279  (lipid particle)
   Genes: LDH1 or TGL4 or TGL3 or TGL5

692. TAG lipase (1-18:1, 2-16:1, 3-18:1), lipid particle (No1) (r_3279No1)
   2.2584e-05 holo_prot_P38139 [cytoplasm] + pmet_r_3279 [lipid particle] -> H+ [lipid particle] + oleate [lipid particle] + diglyceride (1-18:1, 2-16:1) [lipid particle]
   Genes: LDH1

693. DAG lipase (1-18:1, 2-16:1), lipid particle (No1) (r_3299No1)
   diglyceride (1-18:1, 2-16:1) [lipid particle] + H2O [lipid particle] + 2.2584e-05 holo_prot_P40308 [cytoplasm] -> H+ [lipid particle] + palmitoleate [lipid particle] + 1-monoglyceride (18:1) [lipid particle]
   Genes: TGL3

694. MAG lipase (1-18:1), lipid particle (No1) (r_3311No1)
   H2O [lipid particle] + 1-monoglyceride (18:1) [lipid particle] + 0.00024582 holo_prot_P28321 [cytoplasm] -> H+ [lipid particle] + oleate [lipid particle] + glycerol [lipid particle]
   Genes: YJU3

695. TAG lipase (1-18:1, 2-16:1, 3-18:1), lipid particle (No2) (r_3279No2)
   2.2584e-05 holo_prot_P36165 [cytoplasm] + pmet_r_3279 [lipid particle] -> H+ [lipid particle] + oleate [lipid particle] + diglyceride (1-18:1, 2-16:1) [lipid particle]
   Genes: TGL4

696. TAG lipase (1-18:1, 2-16:1, 3-18:1), lipid particle (No3) (r_3279No3)
   2.2584e-05 holo_prot_P40308 [cytoplasm] + pmet_r_3279 [lipid particle] -> H+ [lipid particle] + oleate [lipid particle] + diglyceride (1-18:1, 2-16:1) [lipid particle]
   Genes: TGL3

697. TAG lipase (1-18:1, 2-16:1, 3-18:1), lipid particle (No4) (r_3279No4)
   2.2584e-05 holo_prot_Q12043 [cytoplasm] + pmet_r_3279 [lipid particle] -> H+ [lipid particle] + oleate [lipid particle] + diglyceride (1-18:1, 2-16:1) [lipid particle]
   Genes: TGL5

698. TAG lipase (1-18:1, 2-16:1, 3-18:0), lipid particle (No2) (r_3278No2)
   2.2584e-05 holo_prot_P36165 [cytoplasm] + pmet_r_3278 [lipid particle] -> H+ [lipid particle] + stearate [lipid particle] + diglyceride (1-18:1, 2-16:1) [lipid particle]
   Genes: TGL4

699. TAG lipase (1-18:1, 2-16:1, 3-18:0), lipid particle (No3) (r_3278No3)
   2.2584e-05 holo_prot_P40308 [cytoplasm] + pmet_r_3278 [lipid particle] -> H+ [lipid particle] + stearate [lipid particle] + diglyceride (1-18:1, 2-16:1) [lipid particle]
   Genes: TGL3

700. TAG lipase (1-18:1, 2-16:1, 3-18:0), lipid particle (No4) (r_3278No4)
   2.2584e-05 holo_prot_Q12043 [cytoplasm] + pmet_r_3278 [lipid particle] -> H+ [lipid particle] + stearate [lipid particle] + diglyceride (1-18:1, 2-16:1) [lipid particle]
   Genes: TGL5

701. TAG lipase (1-18:1, 2-16:1, 3-16:1), lipid particle (No2) (r_3277No2)
   2.2584e-05 holo_prot_P36165 [cytoplasm] + pmet_r_3277 [lipid particle] -> H+ [lipid particle] + palmitoleate [lipid particle] + diglyceride (1-18:1, 2-16:1) [lipid particle]
   Genes: TGL4

702. TAG lipase (1-18:1, 2-16:1, 3-16:1), lipid particle (No3) (r_3277No3)
   2.2584e-05 holo_prot_P40308 [cytoplasm] + pmet_r_3277 [lipid particle] -> H+ [lipid particle] + palmitoleate [lipid particle] + diglyceride (1-18:1, 2-16:1) [lipid particle]
   Genes: TGL3

703. TAG lipase (1-18:1, 2-16:1, 3-16:1), lipid particle (No4) (r_3277No4)
   2.2584e-05 holo_prot_Q12043 [cytoplasm] + pmet_r_3277 [lipid particle] -> H+ [lipid particle] + palmitoleate [lipid particle] + diglyceride (1-18:1, 2-16:1) [lipid particle]
   Genes: TGL5

704. TAG lipase (1-18:1, 2-16:1, 3-16:0), lipid particle (No2) (r_3276No2)
   2.2584e-05 holo_prot_P36165 [cytoplasm] + pmet_r_3276 [lipid particle] -> H+ [lipid particle] + palmitate [lipid particle] + diglyceride (1-18:1, 2-16:1) [lipid particle]
   Genes: TGL4

705. TAG lipase (1-18:1, 2-16:1, 3-16:0), lipid particle (No3) (r_3276No3)
   2.2584e-05 holo_prot_P40308 [cytoplasm] + pmet_r_3276 [lipid particle] -> H+ [lipid particle] + palmitate [lipid particle] + diglyceride (1-18:1, 2-16:1) [lipid particle]
   Genes: TGL3

706. TAG lipase (1-18:1, 2-16:1, 3-16:0), lipid particle (No4) (r_3276No4)
   2.2584e-05 holo_prot_Q12043 [cytoplasm] + pmet_r_3276 [lipid particle] -> H+ [lipid particle] + palmitate [lipid particle] + diglyceride (1-18:1, 2-16:1) [lipid particle]
   Genes: TGL5

707. diacylglycerol acyltransferase (1-18:1, 2-18:1, 3-16:0), lipid particle (No1) (r_2407No1)
   palmitoyl-CoA [lipid particle] + diglyceride (1-18:1, 2-18:1) [lipid particle] + 0.00030193 holo_prot_Q08650 [cytoplasm] -> CoA [lipid particle] + triglyceride (1-18:1, 2-18:1, 3-16:0) [lipid particle]
   Genes: DGA1

708. TAG lipase (1-18:1, 2-18:1, 3-16:0), lipid particle (arm) (arm_r_3292)
   triglyceride (1-18:1, 2-18:1, 3-16:0) + H2O -> pmet_r_3292  (lipid particle)
   Genes: LDH1 or TGL4 or TGL3 or TGL5

709. TAG lipase (1-18:1, 2-18:1, 3-16:0), lipid particle (No1) (r_3292No1)
   2.2584e-05 holo_prot_P38139 [cytoplasm] + pmet_r_3292 [lipid particle] -> H+ [lipid particle] + palmitate [lipid particle] + diglyceride (1-18:1, 2-18:1) [lipid particle]
   Genes: LDH1

710. diacylglycerol acyltransferase (1-18:1, 2-18:1, 3-16:1), lipid particle (No1) (r_2415No1)
   palmitoleoyl-CoA(4-) [lipid particle] + diglyceride (1-18:1, 2-18:1) [lipid particle] + 0.00030193 holo_prot_Q08650 [cytoplasm] -> CoA [lipid particle] + triglyceride (1-18:1, 2-18:1, 3-16:1) [lipid particle]
   Genes: DGA1

711. TAG lipase (1-18:1, 2-18:1, 3-16:1), lipid particle (arm) (arm_r_3293)
   triglyceride (1-18:1, 2-18:1, 3-16:1) + H2O -> pmet_r_3293  (lipid particle)
   Genes: LDH1 or TGL4 or TGL3 or TGL5

712. TAG lipase (1-18:1, 2-18:1, 3-16:1), lipid particle (No1) (r_3293No1)
   2.2584e-05 holo_prot_P38139 [cytoplasm] + pmet_r_3293 [lipid particle] -> H+ [lipid particle] + palmitoleate [lipid particle] + diglyceride (1-18:1, 2-18:1) [lipid particle]
   Genes: LDH1

713. diacylglycerol acyltransferase (1-18:1, 2-18:1, 3-18:0), lipid particle (No1) (r_2423No1)
   stearoyl-CoA [lipid particle] + diglyceride (1-18:1, 2-18:1) [lipid particle] + 0.00030193 holo_prot_Q08650 [cytoplasm] -> CoA [lipid particle] + triglyceride (1-18:1, 2-18:1, 3-18:0) [lipid particle]
   Genes: DGA1

714. TAG lipase (1-18:1, 2-18:1, 3-18:0), lipid particle (arm) (arm_r_3294)
   triglyceride (1-18:1, 2-18:1, 3-18:0) + H2O -> pmet_r_3294  (lipid particle)
   Genes: LDH1 or TGL4 or TGL3 or TGL5

715. TAG lipase (1-18:1, 2-18:1, 3-18:0), lipid particle (No1) (r_3294No1)
   2.2584e-05 holo_prot_P38139 [cytoplasm] + pmet_r_3294 [lipid particle] -> H+ [lipid particle] + stearate [lipid particle] + diglyceride (1-18:1, 2-18:1) [lipid particle]
   Genes: LDH1

716. diacylglycerol acyltransferase (1-18:1, 2-18:1, 3-18:1), lipid particle (No1) (r_2431No1)
   oleoyl-CoA [lipid particle] + diglyceride (1-18:1, 2-18:1) [lipid particle] + 0.00030193 holo_prot_Q08650 [cytoplasm] -> CoA [lipid particle] + triglyceride (1-18:1, 2-18:1, 3-18:1) [lipid particle]
   Genes: DGA1

717. TAG lipase (1-18:1, 2-18:1, 3-18:1), lipid particle (arm) (arm_r_3295)
   triglyceride (1-18:1, 2-18:1, 3-18:1) + H2O -> pmet_r_3295  (lipid particle)
   Genes: LDH1 or TGL4 or TGL3 or TGL5

718. TAG lipase (1-18:1, 2-18:1, 3-18:1), lipid particle (No1) (r_3295No1)
   2.2584e-05 holo_prot_P38139 [cytoplasm] + pmet_r_3295 [lipid particle] -> H+ [lipid particle] + oleate [lipid particle] + diglyceride (1-18:1, 2-18:1) [lipid particle]
   Genes: LDH1

719. DAG lipase (1-18:1, 2-18:1), lipid particle (No1) (r_3303No1)
   diglyceride (1-18:1, 2-18:1) [lipid particle] + H2O [lipid particle] + 2.2584e-05 holo_prot_P40308 [cytoplasm] -> H+ [lipid particle] + oleate [lipid particle] + 1-monoglyceride (18:1) [lipid particle]
   Genes: TGL3

720. TAG lipase (1-18:1, 2-18:1, 3-18:1), lipid particle (No2) (r_3295No2)
   2.2584e-05 holo_prot_P36165 [cytoplasm] + pmet_r_3295 [lipid particle] -> H+ [lipid particle] + oleate [lipid particle] + diglyceride (1-18:1, 2-18:1) [lipid particle]
   Genes: TGL4

721. TAG lipase (1-18:1, 2-18:1, 3-18:1), lipid particle (No3) (r_3295No3)
   2.2584e-05 holo_prot_P40308 [cytoplasm] + pmet_r_3295 [lipid particle] -> H+ [lipid particle] + oleate [lipid particle] + diglyceride (1-18:1, 2-18:1) [lipid particle]
   Genes: TGL3

722. TAG lipase (1-18:1, 2-18:1, 3-18:1), lipid particle (No4) (r_3295No4)
   2.2584e-05 holo_prot_Q12043 [cytoplasm] + pmet_r_3295 [lipid particle] -> H+ [lipid particle] + oleate [lipid particle] + diglyceride (1-18:1, 2-18:1) [lipid particle]
   Genes: TGL5

723. TAG lipase (1-18:1, 2-18:1, 3-18:0), lipid particle (No2) (r_3294No2)
   2.2584e-05 holo_prot_P36165 [cytoplasm] + pmet_r_3294 [lipid particle] -> H+ [lipid particle] + stearate [lipid particle] + diglyceride (1-18:1, 2-18:1) [lipid particle]
   Genes: TGL4

724. TAG lipase (1-18:1, 2-18:1, 3-18:0), lipid particle (No3) (r_3294No3)
   2.2584e-05 holo_prot_P40308 [cytoplasm] + pmet_r_3294 [lipid particle] -> H+ [lipid particle] + stearate [lipid particle] + diglyceride (1-18:1, 2-18:1) [lipid particle]
   Genes: TGL3

725. TAG lipase (1-18:1, 2-18:1, 3-18:0), lipid particle (No4) (r_3294No4)
   2.2584e-05 holo_prot_Q12043 [cytoplasm] + pmet_r_3294 [lipid particle] -> H+ [lipid particle] + stearate [lipid particle] + diglyceride (1-18:1, 2-18:1) [lipid particle]
   Genes: TGL5

726. TAG lipase (1-18:1, 2-18:1, 3-16:1), lipid particle (No2) (r_3293No2)
   2.2584e-05 holo_prot_P36165 [cytoplasm] + pmet_r_3293 [lipid particle] -> H+ [lipid particle] + palmitoleate [lipid particle] + diglyceride (1-18:1, 2-18:1) [lipid particle]
   Genes: TGL4

727. TAG lipase (1-18:1, 2-18:1, 3-16:1), lipid particle (No3) (r_3293No3)
   2.2584e-05 holo_prot_P40308 [cytoplasm] + pmet_r_3293 [lipid particle] -> H+ [lipid particle] + palmitoleate [lipid particle] + diglyceride (1-18:1, 2-18:1) [lipid particle]
   Genes: TGL3

728. TAG lipase (1-18:1, 2-18:1, 3-16:1), lipid particle (No4) (r_3293No4)
   2.2584e-05 holo_prot_Q12043 [cytoplasm] + pmet_r_3293 [lipid particle] -> H+ [lipid particle] + palmitoleate [lipid particle] + diglyceride (1-18:1, 2-18:1) [lipid particle]
   Genes: TGL5

729. TAG lipase (1-18:1, 2-18:1, 3-16:0), lipid particle (No2) (r_3292No2)
   2.2584e-05 holo_prot_P36165 [cytoplasm] + pmet_r_3292 [lipid particle] -> H+ [lipid particle] + palmitate [lipid particle] + diglyceride (1-18:1, 2-18:1) [lipid particle]
   Genes: TGL4

730. TAG lipase (1-18:1, 2-18:1, 3-16:0), lipid particle (No3) (r_3292No3)
   2.2584e-05 holo_prot_P40308 [cytoplasm] + pmet_r_3292 [lipid particle] -> H+ [lipid particle] + palmitate [lipid particle] + diglyceride (1-18:1, 2-18:1) [lipid particle]
   Genes: TGL3

731. TAG lipase (1-18:1, 2-18:1, 3-16:0), lipid particle (No4) (r_3292No4)
   2.2584e-05 holo_prot_Q12043 [cytoplasm] + pmet_r_3292 [lipid particle] -> H+ [lipid particle] + palmitate [lipid particle] + diglyceride (1-18:1, 2-18:1) [lipid particle]
   Genes: TGL5